# Nutrient uptake > transition metal homeostasis > uptake systems > chelation-based strategy > iron-mobilizing coumarin biosynthesis > scopoletin 8-hydroxylase (S8H)

Organism: Lotus japonicus
Source: MapMan bin assignment (MapMan store resource 543)

Genes assigned to this bin (1):
- lotjagi3g1v0138900

Identifier: 25.4.1.2.2.3
Parent bin: Nutrient uptake > transition metal homeostasis > uptake systems > chelation-based strategy > iron-mobilizing coumarin biosynthesis
